Organism: Malus domestica
Source: MapMan bin assignment (PLAZA 5.0)

Subunit alpha (2):
MD08G1200000, MD15G1387100

Subunit beta (2):
MD06G1221400, MD09G1102700

Accessory subunit (4):
MD02G1117700, MD10G1065000, MD15G1232400, MD17G1057100

MapMan bin: Vesicle trafficking > post-Golgi trafficking > vesicle tethering > RAB-GTPase membrane association > RAB-GTPase geranylgeranyltransferase (RGT) complex
Identifier: 22.3.4.4.1
Parent bin: Vesicle trafficking > post-Golgi trafficking > vesicle tethering > RAB-GTPase membrane association
Child terms with annotated genes: Vesicle trafficking > post-Golgi trafficking > vesicle tethering > RAB-GTPase membrane association > RAB-GTPase geranylgeranyltransferase (RGT) complex > subunit alpha (2); Vesicle trafficking > post-Golgi trafficking > vesicle tethering > RAB-GTPase membrane association > RAB-GTPase geranylgeranyltransferase (RGT) complex > subunit beta (2); Vesicle trafficking > post-Golgi trafficking > vesicle tethering > RAB-GTPase membrane association > RAB-GTPase geranylgeranyltransferase (RGT) complex > accessory subunit (4)
